UDP-alpha-D-xylose biosynthesis in Colletotrichum higginsianum IMI 349063

Class: Nucleotide-sugar biosynthesis. Proteins placed by automatic annotation (unreviewed entries).

Sub-pathway: UDP-alpha-D-xylose from UDP-alpha-D-glucuronate
Step 1 of 1: UDP-glucuronate decarboxylase (EC 4.1.1.35). Genes: CH63R_01796 (A0A1B7YLZ7)
  UDP-alpha-D-glucuronate + H(+) = UDP-alpha-D-xylose + CO2 [RHEA:23916]
